# ErbB signaling pathway - Mauremys reevesii (Reeves's turtle)
KEGG pathway mrv04012
Organism: Mauremys reevesii (Reeves's turtle) (Eukaryotes > Animals > Reptiles > Testudines)
Projected from a reference pathway through KEGG orthologs, so not all of it need apply to this organism.
Class: Environmental Information Processing > Signal transduction

Interactions and regulation (reference wiring, genes placed by orthology):
  EGF activates EGFR.
  EGFR activates PLCG1 group (PLCG1, PLCG2, LOC120395123, LOC120398927), LOC120392110/LOC120392261, CRKL/CRK/LOC120402850 and SHC1 group (SHC1, SHC2, SHC3, SHC4) by phosphorylation.
  EGFR activates SRC and GRB2.
  PLCG1 group is linked to CAMK2G group (CAMK2G, CAMK2A, CAMK2B, CAMK2D) via D-myo-Inositol 1,4,5-trisphosphate.
  PLCG1 group is linked to PRKCA/PRKCB/PRKCG via Diacylglycerol.
  SRC activates PTK2 by phosphorylation.
  CRKL/CRK/LOC120402850 activates ABL1/ABL2.
  SHC1 group activates GRB2.
  GRB2 activates SOS1/SOS2.
  SOS1/SOS2 activates HRAS group (HRAS, KRAS, NRAS, 120388368 [KRAS]).
  HRAS group activates BRAF/RAF1/ARAF.
  BRAF/RAF1/ARAF activates MAP2K1/MAP2K2 by phosphorylation.
  MAP2K1/MAP2K2 activates MAPK1/MAPK3 by phosphorylation.
  MAPK1/MAPK3 activates MYC and ELK1 by phosphorylation.
  GRB2 activates GAB1.
  GAB1 activates PIK3CA group (PIK3CA, PIK3CB, PIK3CD, PIK3R2, PIK3R1, LOC120370714).
  PIK3CA group is linked to AKT2/AKT3/AKT1 via Phosphatidylinositol-3,4,5-trisphosphate.
  AKT2/AKT3/AKT1 activates MTOR by phosphorylation.
  AKT2/AKT3/AKT1 inhibits BAD, GSK3B, CDKN1B and CDKN1A/120406125 [CDKN1A] by phosphorylation.
  MTOR activates RPS6KB1/RPS6KB2 by phosphorylation.
  MTOR inhibits EIF4EBP1 by phosphorylation.
  EGFR activates PLCG1 group, CBL/CBLC/CBLB, LOC120392110/LOC120392261 and CRKL/CRK/LOC120402850 by phosphorylation.
  EGFR activates SRC and GRB2.
  EGFR acts indirectly on NCK2.
  NCK2 activates PAK1 group (PAK1, PAK2, PAK3, PAK4, PAK5, PAK6).
  PAK1 group acts indirectly on MAP2K4.
  MAP2K4 activates MAPK8/MAPK9/MAPK10 by phosphorylation.
  MAPK8/MAPK9/MAPK10 activates JUN and ELK1 by phosphorylation.
  TGFA activates EGFR.
  AREG activates EGFR.
  BTC activates EGFR and ERBB4.
  ERBB4 activates SHC1 group by phosphorylation.
  ERBB4 activates GRB2 and PIK3CA group.
  ERBB4 activates LOC120392110/LOC120392261 by phosphorylation.
  HBEGF activates EGFR and ERBB4.
  EREG activates EGFR and ERBB4.
  ERBB2 activates SHC1 group by phosphorylation.
  ERBB2 activates GRB2.
  NRG1 activates ERBB3 and ERBB4.
  ERBB3 activates PIK3CA group.
  NRG2 activates ERBB3 and ERBB4.
  The complex of ERBB3 + ERBB2 activates SHC1 group by phosphorylation.
  The complex of ERBB3 + ERBB2 activates GRB2.
  NRG3 activates ERBB4.
  NRG4 activates ERBB4.
  The complex of ERBB4 + ERBB2 activates SHC1 group by phosphorylation.
  The complex of ERBB4 + ERBB2 activates GRB2 and PIK3CA group.

Genes:
  PIK3CA (120371749): phosphatidylinositol 4,5-bisphosphate 3-kinase catalytic subunit alpha isoform [K00922; EC 2.7.1.153]
  PIK3CB (120371816): phosphatidylinositol 4,5-bisphosphate 3-kinase catalytic subunit beta isoform isoform X1 [K00922; EC 2.7.1.153]
  PIK3CD (120387926): phosphatidylinositol 4,5-bisphosphate 3-kinase catalytic subunit delta isoform [K00922; EC 2.7.1.153]
  PLCG1 (120380808): 1-phosphatidylinositol 4,5-bisphosphate phosphodiesterase gamma-1 isoform X1 [K01116; EC 3.1.4.11]
  LOC120395123 (120395123): 1-phosphatidylinositol 4,5-bisphosphate phosphodiesterase gamma-1-like [K01116; EC 3.1.4.11]
  LOC120398927 (120398927): 1-phosphatidylinositol 4,5-bisphosphate phosphodiesterase gamma-1-like isoform X1 [K01116; EC 3.1.4.11]
  BAD (120408932): bcl2-associated agonist of cell death [K02158]
  LOC120370714 (120370714): phosphatidylinositol 3-kinase regulatory subunit gamma isoform X1 [K02649]
  PIK3R2 (120391575): phosphatidylinositol 3-kinase regulatory subunit beta isoform X1 [K02649]
  PIK3R1 (120407838): phosphatidylinositol 3-kinase regulatory subunit alpha isoform X1 [K02649]
  PRKCA (120383347): protein kinase C alpha type isoform X1 [K02677; EC 2.7.11.13]
  HRAS (120405072): GTPase HRas [K02833]
  GSK3B (120403822): glycogen synthase kinase-3 beta isoform X1 [K03083; EC 2.7.11.26]
  SOS1 (120402208): son of sevenless homolog 1 [K03099]
  SOS2 (120404572): son of sevenless homolog 2 [K03099]
  EGF (120407021): pro-epidermal growth factor isoform X1 [K04357]
  EGFR (120397061): epidermal growth factor receptor isoform X1 [K04361; EC 2.7.10.1]
  GRB2 (120383202): growth factor receptor-bound protein 2 isoform X1 [K04364]
  BRAF (120369343): serine/threonine-protein kinase B-raf [K04365; EC 2.7.11.1]
  RAF1 (120409502): RAF proto-oncogene serine/threonine-protein kinase isoform X1 [K04366; EC 2.7.11.1]
  MAP2K1 (120373628): dual specificity mitogen-activated protein kinase kinase 1 isoform X1 [K04368; EC 2.7.12.2]
  MAP2K2 (120391732): dual specificity mitogen-activated protein kinase kinase 2 [K04369; EC 2.7.12.2]
  MAPK1 (120386132): mitogen-activated protein kinase 1 [K04371; EC 2.7.11.24]
  MAPK3 (120404454): mitogen-activated protein kinase 3 isoform X1 [K04371; EC 2.7.11.24]
  ELK1 (120388920): ETS domain-containing protein Elk-1 [K04375]
  MYC (120398075): myc proto-oncogene protein isoform X1 [K04377]
  PAK1 (120391328): serine/threonine-protein kinase PAK 1 [K04409; EC 2.7.11.1]
  PAK2 (120372347): serine/threonine-protein kinase PAK 2 [K04410; EC 2.7.11.1]
  MAP2K4 (120383189): dual specificity mitogen-activated protein kinase kinase 4 isoform X1 [K04430; EC 2.7.12.2]
  CRKL (120385987): crk-like protein [K04438]
  CRK (120387321): adapter molecule crk isoform X1 [K04438]
  LOC120402850 (120402850): crk-like protein [K04438]
  MAPK8 (120368657): mitogen-activated protein kinase 8 isoform X1 [K04440; EC 2.7.11.24]
  MAPK9 (120369865): mitogen-activated protein kinase 9 isoform X1 [K04440; EC 2.7.11.24]
  MAPK10 (120405833): mitogen-activated protein kinase 10 isoform X1 [K04440; EC 2.7.11.24]
  JUN (120370011): transcription factor AP-1 [K04448]
  AKT2 (120388568): RAC-beta serine/threonine-protein kinase [K04456; EC 2.7.11.1]
  AKT3 (120401029): RAC-gamma serine/threonine-protein kinase isoform X1 [K04456; EC 2.7.11.1]
  AKT1 (120405059): RAC-alpha serine/threonine-protein kinase [K04456; EC 2.7.11.1]
  CAMK2G (120368697): calcium/calmodulin-dependent protein kinase type II subunit gamma isoform X1 [K04515; EC 2.7.11.17]
  CAMK2A (120369938): calcium/calmodulin-dependent protein kinase type II subunit alpha isoform X1 [K04515; EC 2.7.11.17]
  CAMK2B (120396927): calcium/calmodulin-dependent protein kinase type II subunit beta isoform X1 [K04515; EC 2.7.11.17]
  CAMK2D (120405867): calcium/calmodulin-dependent protein kinase type II subunit delta isoform X1 [K04515; EC 2.7.11.17]
  RPS6KB1 (120387142): ribosomal protein S6 kinase beta-1 [K04688; EC 2.7.11.1]
  RPS6KB2 (120393409): ribosomal protein S6 kinase beta-2 isoform X1 [K04688; EC 2.7.11.1]
  CBL (120375674): E3 ubiquitin-protein ligase CBL isoform X1 [K04707; EC 2.3.2.27]
  CBLC (120390287): E3 ubiquitin-protein ligase CBL-C isoform X1 [K04707; EC 2.3.2.27]
  ERBB2 (120392163): receptor tyrosine-protein kinase erbB-2 [K05083; EC 2.7.10.1]
  ERBB3 (120390926): receptor tyrosine-protein kinase erbB-3 [K05084; EC 2.7.10.1]
  ERBB4 (120374435): receptor tyrosine-protein kinase erbB-4 isoform X1 [K05085; EC 2.7.10.1]
  NRG1 (120407753): pro-neuregulin-1, membrane-bound isoform isoform X1 [K05455]
  NRG2 (120370581): pro-neuregulin-2, membrane-bound isoform isoform X1 [K05456]
  NRG3 (120408911): pro-neuregulin-3, membrane-bound isoform [K05457]
  NRG4 (120372914): pro-neuregulin-4, membrane-bound isoform isoform X1 [K05458]
  SRC (120380485): proto-oncogene tyrosine-protein kinase Src [K05704; EC 2.7.10.2]
  PTK2 (120399415): focal adhesion kinase 1 isoform X1 [K05725; EC 2.7.10.2]
  PAK3 (120372028): serine/threonine-protein kinase PAK 3 isoform X1 [K05733; EC 2.7.11.1]
  PAK4 (120388698): serine/threonine-protein kinase PAK 4 isoform X1 [K05734; EC 2.7.11.1]
  PAK6 (120404339): serine/threonine-protein kinase PAK 6 [K05735; EC 2.7.11.1]
  PAK5 (120401538): serine/threonine-protein kinase PAK 5 isoform X1 [K05736; EC 2.7.11.1]
  PLCG2 (120384432): 1-phosphatidylinositol 4,5-bisphosphate phosphodiesterase gamma-2 isoform X1 [K05859; EC 3.1.4.11]
  SHC1 (120390163): SHC-transforming protein 1 [K06279]
  ABL1 (120386715): tyrosine-protein kinase ABL1 isoform X1 [K06619; EC 2.7.10.2]
  CDKN1B (120406118): cyclin-dependent kinase inhibitor 1B [K06624]
  CDKN1A (120403691): cyclin-dependent kinase inhibitor 1A [K06625]
  120406125: cyclin-dependent kinase inhibitor 1A [K06625]
  MTOR (120388049): serine/threonine-protein kinase mTOR isoform X1 [K07203; EC 2.7.11.1]
  EIF4EBP1 (120396498): eukaryotic translation initiation factor 4E binding protein 1 [K07205]
  120388368: ras-like protein isoform X1 [K07827]
  KRAS (120407327): GTPase KRas isoform X1 [K07827]
  NRAS (120404663): GTPase NRas [K07828]
  HBEGF (120371178): proheparin-binding EGF-like growth factor [K08523]
  TGFA (120399018): protransforming growth factor alpha [K08774]
  ARAF (120388490): LOW QUALITY PROTEIN: serine/threonine-protein kinase A-Raf [K08845; EC 2.7.11.1]
  ABL2 (120369867): tyrosine-protein kinase ABL2 isoform X1 [K08887; EC 2.7.10.2]
  GAB1 (120407000): GRB2-associated-binding protein 1 [K09593]
  AREG (120405519): amphiregulin [K09782]
  BTC (120405735): probetacellulin isoform X1 [K09783]
  EREG (120407054): proepiregulin [K09784]
  LOC120392110 (120392110): signal transducer and activator of transcription 5B [K11224]
  LOC120392261 (120392261): signal transducer and activator of transcription 5B-like [K11224]
  SHC2 (120391919): SHC-transforming protein 2 [K17447]
  SHC3 (120407261): SHC-transforming protein 3 [K17448]
  SHC4 (120372994): SHC-transforming protein 4 [K17449]
  PRKCB (120372765): protein kinase C beta type isoform X1 [K19662; EC 2.7.11.13]
  PRKCG (120388263): protein kinase C gamma type isoform X1 [K19663; EC 2.7.11.13]
  NCK2 (120382922): NCK adaptor protein 2 [K19862]
  CBLB (120371363): E3 ubiquitin-protein ligase CBL-B isoform X1 [K22517; EC 2.3.2.27]
